Amino sugar and nucleotide sugar metabolism - Shewanella aestuarii
KEGG pathway saes00520
Organism: Shewanella aestuarii (Prokaryotes > Bacteria > other Gammaproteobacteria > Shewanella)
The steps and any description are KEGG's general ones. This genome's genes are matched to them by orthology.
Class: Metabolism > Glycan biosynthesis and metabolism

UDP-MurNAc biosynthesis, Fru-6P => UDP-MurNAc (module M00995, complete in this genome):
1) D-Fructose 6-phosphate => D-Glucosamine 6-phosphate. L-Glutamine + D-Fructose 6-phosphate <=> L-Glutamate + D-Glucosamine 6-phosphate (R00768, EC 2.6.1.16). Catalysed by glutamine---fructose-6-phosphate transaminase (isomerizing): HBH39_12405, glmS (HBH39_17395).
2) D-Glucosamine 6-phosphate <=> alpha-D-Glucosamine 1-phosphate. alpha-D-Glucosamine 1-phosphate <=> D-Glucosamine 6-phosphate (R02060, EC 5.4.2.10). Catalysed by phosphoglucosamine mutase: glmM (HBH39_04105), glmM (HBH39_12205).
3) alpha-D-Glucosamine 1-phosphate => N-Acetyl-alpha-D-glucosamine 1-phosphate. Acetyl-CoA + alpha-D-Glucosamine 1-phosphate <=> CoA + N-Acetyl-alpha-D-glucosamine 1-phosphate (R05332, EC 2.3.1.157). Catalysed by bifunctional UDP-N-acetylglucosamine pyrophosphorylase / glucosamine-1-phosphate N-acetyltransferase: glmU (HBH39_17410).
4) N-Acetyl-alpha-D-glucosamine 1-phosphate => UDP-N-acetyl-alpha-D-glucosamine. UTP + N-Acetyl-alpha-D-glucosamine 1-phosphate <=> Diphosphate + UDP-N-acetyl-alpha-D-glucosamine (R00416, EC 2.7.7.23). Catalysed by bifunctional UDP-N-acetylglucosamine pyrophosphorylase / glucosamine-1-phosphate N-acetyltransferase: glmU.
5) UDP-N-acetyl-alpha-D-glucosamine => UDP-N-acetyl-3-(1-carboxyvinyl)-D-glucosamine. Phosphoenolpyruvate + UDP-N-acetyl-alpha-D-glucosamine <=> UDP-N-acetyl-3-(1-carboxyvinyl)-D-glucosamine + Orthophosphate (R00660, EC 2.5.1.7). Catalysed by UDP-N-acetylglucosamine 1-carboxyvinyltransferase: murA (HBH39_02550).
6) UDP-N-acetyl-3-(1-carboxyvinyl)-D-glucosamine => UDP-N-acetylmuramate. UDP-N-acetylmuramate + NAD+ <=> UDP-N-acetyl-3-(1-carboxyvinyl)-D-glucosamine + NADH + H+ (R03191, EC 1.3.1.98). Catalysed by UDP-N-acetylmuramate dehydrogenase: murB (HBH39_00650). Alternatively: UDP-N-acetylmuramate + NADP+ <=> UDP-N-acetyl-3-(1-carboxyvinyl)-D-glucosamine + NADPH + H+ (R03192, EC 1.3.1.98). Catalysed by UDP-N-acetylmuramate dehydrogenase: murB.

UDP-MurNAc biosynthesis, anhMurNAc => UDP-MurNAc (module M00996, complete in this genome):
1) 1,6-Anhydro-N-acetyl-beta-muramate => N-Acetylmuramic acid 6-phosphate. ATP + 1,6-Anhydro-N-acetyl-beta-muramate + H2O <=> ADP + N-Acetylmuramic acid 6-phosphate (R12755, EC 2.7.1.170). Catalysed by anhydro-N-acetylmuramic acid kinase: HBH39_12855.
2) N-Acetylmuramic acid 6-phosphate => N-Acetylmuramate. N-Acetylmuramic acid 6-phosphate + H2O <=> N-Acetylmuramate + Orthophosphate (R11785, EC 3.1.3.105). Catalysed by N-acetyl-D-muramate 6-phosphate phosphatase: HBH39_09130.
3) N-Acetylmuramate => N-Acetylmuramic acid alpha-1-phosphate. N-Acetylmuramate + ATP <=> N-Acetylmuramic acid alpha-1-phosphate + ADP (R11024, EC 2.7.1.221). Catalysed by N-acetylmuramate 1-kinase: HBH39_03930.
4) N-Acetylmuramic acid alpha-1-phosphate => UDP-N-acetylmuramate. N-Acetylmuramic acid alpha-1-phosphate + UTP <=> UDP-N-acetylmuramate + Diphosphate (R11025, EC 2.7.7.99). Catalysed by N-acetyl-alpha-D-muramate 1-phosphate uridylyltransferase: HBH39_03935.

UDP-Glc biosynthesis, Glc => UDP-Glc (module M00549, partly present):
1) alpha-D-Glucose => alpha-D-Glucose 6-phosphate. Reaction R01786 or R02189. No gene is listed for this step.
2) alpha-D-Glucose 6-phosphate <=> D-Glucose 1-phosphate. D-Glucose 1-phosphate <=> alpha-D-Glucose 6-phosphate (R00959, EC 5.4.2.2). Catalysed by phosphoglucomutase: HBH39_08675.
3) D-Glucose 1-phosphate <=> UDP-glucose. UTP + D-Glucose 1-phosphate <=> Diphosphate + UDP-glucose (R00289, EC 2.7.7.9). Catalysed by UTP--glucose-1-phosphate uridylyltransferase: galU (HBH39_12210).

Further reactions:
* UDP-glucose => UDP-glucuronate. UDP-glucose + H2O + 2 NAD+ <=> UDP-glucuronate + 2 NADH + 2 H+ (R00286, EC 1.1.1.22). Catalysed by UDPglucose 6-dehydrogenase: HBH39_11900.
* alpha-D-Galactose => alpha-D-Galactose 1-phosphate. ATP + alpha-D-Galactose <=> ADP + alpha-D-Galactose 1-phosphate (R01092, EC 2.7.1.6). Catalysed by galactokinase: galK (HBH39_01860).
* UDP-glucose <=> UDP-alpha-D-galactose (R00291, EC 5.1.3.2). Catalysed by UDP-glucose 4-epimerase: galE (HBH39_10645), HBH39_12075.
* UDP-N-acetyl-alpha-D-glucosamine <=> UDP-N-acetyl-D-mannosamine (R00420, EC 5.1.3.14). Catalysed by UDP-N-acetylglucosamine 2-epimerase (non-hydrolysing): wecB (HBH39_11935).
* Chitin => N-Acetyl-D-glucosamine. Chitin + H2O <=> N-Acetyl-D-glucosamine + Chitin (R01206, EC 3.2.1.14). Catalysed by chitinase: HBH39_10850.
* N-Acetyl-D-glucosamine 6-phosphate => D-Glucosamine 6-phosphate. N-Acetyl-D-glucosamine 6-phosphate + H2O <=> D-Glucosamine 6-phosphate + Acetate (R02059, EC 3.5.1.25). Catalysed by N-acetylglucosamine-6-phosphate deacetylase: nagA (HBH39_12400).
* N-Acetyl-D-glucosamine => N-Acetyl-D-glucosamine 6-phosphate. Protein N(pi)-phospho-L-histidine + N-Acetyl-D-glucosamine <=> Protein histidine + N-Acetyl-D-glucosamine 6-phosphate (R05199, EC 2.7.1.193). Catalysed by sugar PTS system EIIA component: crr (HBH39_09645).
* N-Acetyl-D-glucosamine => N-Acetyl-alpha-D-glucosamine 1-phosphate. N-Acetyl-D-glucosamine + ATP <=> N-Acetyl-alpha-D-glucosamine 1-phosphate + ADP (R08968, EC 2.7.1.162, 2.7.1.-). Catalysed by N-acetylmuramate 1-kinase: HBH39_03930.
* D-Glucosamine => D-Glucosamine 6-phosphate. ATP + D-Glucosamine <=> ADP + D-Glucosamine 6-phosphate (R01961, EC 2.7.1.8). Catalysed by glucosamine kinase: HBH39_12410.
* Chitin => Chitobiose. Chitin + H2O <=> Chitobiose + Chitin (R02334, EC 3.2.1.14). Catalysed by chitinase: HBH39_10850.
* Chitobiose => N-Acetyl-D-glucosamine. Chitobiose + H2O <=> 2 N-Acetyl-D-glucosamine (R00022, EC 3.2.1.52). Catalysed by beta-N-acetylhexosaminidase: nagZ (HBH39_09790); hexosaminidase: HBH39_12415.
* N-Acetylmuramate => N-Acetylmuramic acid 6-phosphate. N-Acetylmuramate + Protein N(pi)-phospho-L-histidine <=> N-Acetylmuramic acid 6-phosphate + Protein histidine (R08559, EC 2.7.1.192). Catalysed by sugar PTS system EIIA component: crr.
* D-Glucose 1-phosphate <=> ADP-glucose. ATP + D-Glucose 1-phosphate <=> Diphosphate + ADP-glucose (R00948, EC 2.7.7.27). Catalysed by glucose-1-phosphate adenylyltransferase: glgC (HBH39_09205), glgC (HBH39_11580).
* D-Glucose 1-phosphate <=> CDP-glucose. CTP + D-Glucose 1-phosphate <=> Diphosphate + CDP-glucose (R00956, EC 2.7.7.33). Catalysed by glucose-1-phosphate cytidylyltransferase: rfbF (HBH39_05050).
* D-Glucose 1-phosphate => dTDP-glucose. dTTP + D-Glucose 1-phosphate <=> Diphosphate + dTDP-glucose (R02328, EC 2.7.7.24). Catalysed by glucose-1-phosphate thymidylyltransferase: rfbA (HBH39_11725).
* D-Fructose => D-Fructose 6-phosphate. ATP + D-Fructose <=> ADP + D-Fructose 6-phosphate (R00760, EC 2.7.1.4). Catalysed by fructokinase: mak (HBH39_10675), HBH39_17180.
* D-Glucose => alpha-D-Glucose 6-phosphate. Protein N(pi)-phospho-L-histidine + D-Glucose <=> Protein histidine + alpha-D-Glucose 6-phosphate (R02738, EC 2.7.1.199). Catalysed by sugar PTS system EIIA component: crr; glucose PTS system EIICB or EIICBA component: ptsG (HBH39_01895).

Modules complete in this genome:
* UDP-GlcNAc biosynthesis, prokaryotes, Fru-6P => UDP-GlcNAc (M00909)
* UDP-MurNAc biosynthesis, Fru-6P => UDP-MurNAc (M00995)
* UDP-MurNAc biosynthesis, anhMurNAc => UDP-MurNAc (M00996)
